MapMan bin: Cell cycle organisation > mitosis and meiosis > metaphase to anaphase transition
Species: Daucus carota
Database: MapMan bin assignment (PLAZA 5.0)
Identifier: 13.3.3
Parent bin: Cell cycle organisation > mitosis and meiosis
Child terms with annotated genes: Cell cycle organisation > mitosis and meiosis > metaphase to anaphase transition > Anaphase-Promoting Complex/Cyclosome (APC/C)-dependent ubiquitination (25)

Cell cycle organisation > mitosis and meiosis > metaphase to anaphase transition > Anaphase-Promoting Complex/Cyclosome (APC/C)-dependent ubiquitination (25):
DCAR_003903, DCAR_004136, DCAR_006771, DCAR_007883, DCAR_007965, DCAR_009001, DCAR_011716, DCAR_011823, DCAR_013162, DCAR_015546, DCAR_016941, DCAR_018444, DCAR_020468, DCAR_024103, DCAR_024104, DCAR_024948, DCAR_025400, DCAR_025950, DCAR_026102, DCAR_027096, DCAR_027428, DCAR_027730, DCAR_029970, DCAR_030290, DCAR_031479
